Pathway: Methane metabolism - Paraglaciecola psychrophila
KEGG pathway gps00680
Organism: Paraglaciecola psychrophila (Prokaryotes > Bacteria > other Gammaproteobacteria > Paraglaciecola)
Derived from the reference map by orthology, which does not show that the pathway is active here.
Class: Metabolism > Energy metabolism

[Serine biosynthesis, glycerate-3P => serine (module M00020, complete in this genome)]
1) 3-Phospho-D-glycerate => 3-Phosphonooxypyruvate. 3-Phospho-D-glycerate + NAD+ <=> 3-Phosphonooxypyruvate + NADH + H+ (R01513, EC 1.1.1.95). Catalysed by D-3-phosphoglycerate dehydrogenase / 2-oxoglutarate reductase: C427_1491.
2) 3-Phosphonooxypyruvate => O-Phospho-L-serine. O-Phospho-L-serine + 2-Oxoglutarate <=> 3-Phosphonooxypyruvate + L-Glutamate (R04173, EC 2.6.1.52). Catalysed by phosphoserine aminotransferase: C427_0844, C427_2530.
3) O-Phospho-L-serine => L-Serine. O-Phospho-L-serine + H2O <=> L-Serine + Orthophosphate (R00582, EC 3.1.3.3). Catalysed by phosphoserine phosphatase: C427_3892.

[Formaldehyde assimilation, serine pathway (module M00346, partly present)]
1) Glycine => L-Serine. 5,10-Methylenetetrahydrofolate + Glycine + H2O <=> Tetrahydrofolate + L-Serine (R00945, EC 2.1.2.1). Catalysed by glycine hydroxymethyltransferase: C427_3883.
2) L-Serine => Hydroxypyruvate. L-Serine + Glyoxylate <=> Hydroxypyruvate + Glycine (R00588, EC 2.6.1.45). Catalysed by alanine-glyoxylate transaminase / serine-glyoxylate transaminase / serine-pyruvate transaminase: C427_1303, C427_2940.
3) Hydroxypyruvate => D-Glycerate. Reaction R01388. No gene is listed for this step.
4) D-Glycerate => 2-Phospho-D-glycerate. Reaction R08572. No gene is listed for this step.
5) 2-Phospho-D-glycerate <=> Phosphoenolpyruvate. 2-Phospho-D-glycerate <=> Phosphoenolpyruvate + H2O (R00658, EC 4.2.1.11). Catalysed by enolase 1/2/3: eno (C427_1599).
6) Phosphoenolpyruvate => Oxaloacetate. Orthophosphate + Oxaloacetate <=> H2O + Phosphoenolpyruvate + CO2 (R00345, EC 4.1.1.31). Catalysed by phosphoenolpyruvate carboxylase: C427_4843.
7) Oxaloacetate => (S)-Malate. (S)-Malate + NAD+ <=> Oxaloacetate + NADH + H+ (R00342, EC 1.1.1.37). Catalysed by malate dehydrogenase: C427_5153.
8) (S)-Malate => L-Malyl-CoA. Reaction R01256. No gene is listed for this step.
9) L-Malyl-CoA => Glyoxylate. Reaction R00473. No gene is listed for this step.
10) Glyoxylate => Glycine. Reaction R00588 (C427_1303, C427_2940), as in step 2 of module M00346.

[Further reactions]
* Acetate <=> Acetyl phosphate. ATP + Acetate <=> ADP + Acetyl phosphate (R00315, EC 2.7.2.1). Catalysed by acetate kinase: C427_2022.
* Acetyl phosphate <=> Acetyl-CoA. Acetyl-CoA + Orthophosphate <=> CoA + Acetyl phosphate (R00230, EC 2.3.1.8). Catalysed by phosphate acetyltransferase: C427_2021.
* Acetate <=> Acetyl-CoA. ATP + Acetate + CoA <=> AMP + Diphosphate + Acetyl-CoA (R00235, EC 6.2.1.1). Catalysed by acetyl-CoA synthetase: C427_0349, C427_3424.
* (2R)-3-Sulfolactate => 3-Sulfopyruvate. (2R)-3-Sulfolactate + NAD+ <=> 3-Sulfopyruvate + NADH + H+ (R07136, EC 1.1.1.37). Catalysed by malate dehydrogenase: C427_5153.
* Glycerone phosphate <=> D-Fructose 1,6-bisphosphate. D-Fructose 1,6-bisphosphate <=> Glycerone phosphate + D-Glyceraldehyde 3-phosphate (R01068, EC 4.1.2.13). Catalysed by fructose-bisphosphate aldolase, class I: C427_1514.
* D-Fructose 1,6-bisphosphate => D-Fructose 6-phosphate. D-Fructose 1,6-bisphosphate + H2O <=> D-Fructose 6-phosphate + Orthophosphate (R00762, EC 3.1.3.11). Catalysed by fructose-1,6-bisphosphatase I: C427_5274.
* D-Fructose 6-phosphate => D-Fructose 1,6-bisphosphate. ATP + D-Fructose 6-phosphate <=> ADP + D-Fructose 1,6-bisphosphate (R00756, EC 2.7.1.11). Catalysed by 6-phosphofructokinase 1: C427_3268.
* L-Serine => 5,10-Methylenetetrahydromethanopterin. L-Serine + 5,6,7,8-Tetrahydromethanopterin <=> 5,10-Methylenetetrahydromethanopterin + Glycine + H2O (R09099, EC 2.1.2.1). Catalysed by glycine hydroxymethyltransferase: C427_3883.
* 2-Phospho-D-glycerate <=> 3-Phospho-D-glycerate (R01518, EC 5.4.2.11, 5.4.2.12). Catalysed by 2,3-bisphosphoglycerate-independent phosphoglycerate mutase: C427_4493; 2,3-bisphosphoglycerate-dependent phosphoglycerate mutase: C427_0414.
* Formate => CO2. Formate + NAD+ <=> H+ + CO2 + NADH (R00519, EC 1.17.1.9). Catalysed by formate dehydrogenase major subunit: C427_0266; formate dehydrogenase iron-sulfur subunit: C427_0267; formate dehydrogenase subunit delta: C427_0264; formate dehydrogenase subunit gamma: C427_0268.
* Pyruvate => Phosphoenolpyruvate. ATP + Pyruvate + H2O <=> AMP + Phosphoenolpyruvate + Orthophosphate (R00199, EC 2.7.9.2). Catalysed by pyruvate, water dikinase: C427_1992.
* S-(Hydroxymethyl)glutathione => S-Formylglutathione. S-(Hydroxymethyl)glutathione + NAD+ <=> S-Formylglutathione + NADH + H+ (R06983, EC 1.1.1.284). Catalysed by S-(hydroxymethyl)glutathione dehydrogenase / alcohol dehydrogenase: C427_1938, C427_3955.
* S-Formylglutathione => Formate. S-Formylglutathione + H2O <=> Formate + Glutathione (R00527, EC 3.1.2.12). Catalysed by S-formylglutathione hydrolase: C427_1937, C427_3956.

[Modules complete in this genome]
* Serine biosynthesis, glycerate-3P => serine (M00020)
